Chloroalkane and chloroalkene degradation - Streptomyces profundus
KEGG pathway sprf00625
Organism: Streptomyces profundus (Prokaryotes > Bacteria > Actinomycetota > Streptomyces)
Projected from a reference pathway through KEGG orthologs, so not all of it need apply to this organism.
Class: Metabolism > Xenobiotics biodegradation and metabolism

Reactions:
  Formaldehyde => Formate. Formaldehyde + NAD+ + H2O <=> Formate + NADH + H+ (R00604, EC 1.2.1.46). Catalysed by glutathione-independent formaldehyde dehydrogenase: K4G22_25630.
  Chloroacetaldehyde => Chloroacetic acid. Chloroacetaldehyde + NAD+ + H2O <=> Chloroacetic acid + NADH + H+ (R05286, EC 1.2.1.3). Catalysed by aldehyde dehydrogenase (NAD+): K4G22_09990.
  Chloroacetic acid => Glycolate. Chloroacetic acid + H2O <=> Glycolate + Hydrochloric acid (R05287, EC 3.8.1.2, 3.8.1.3). Catalysed by 2-haloacid dehalogenase: K4G22_08545; haloacetate dehalogenase: K4G22_02585.
  trans-3-Chloro-2-propene-1-ol => trans-3-Chloroallyl aldehyde. trans-3-Chloro-2-propene-1-ol + NAD+ <=> trans-3-Chloroallyl aldehyde + NADH + H+ (R05233, EC 1.1.1.1). Catalysed by alcohol dehydrogenase, propanol-preferring: K4G22_00075, K4G22_23635.
  trans-3-Chloroallyl aldehyde => trans-3-Chloroacrylic acid. trans-3-Chloroallyl aldehyde + H2O <=> trans-3-Chloroacrylic acid + 2 H+ (R05237, EC 1.2.1.3). Catalysed by aldehyde dehydrogenase (NAD+): K4G22_09990.
  cis-3-Chloro-2-propene-1-ol => cis-3-Chloroallyl aldehyde. cis-3-Chloro-2-propene-1-ol + NAD+ <=> cis-3-Chloroallyl aldehyde + NADH + H+ (R05234, EC 1.1.1.1). Catalysed by alcohol dehydrogenase, propanol-preferring: K4G22_00075, K4G22_23635.
  cis-3-Chloroallyl aldehyde => cis-3-Chloroacrylic acid. cis-3-Chloroallyl aldehyde + H2O <=> cis-3-Chloroacrylic acid + 2 H+ (R05238, EC 1.2.1.3). Catalysed by aldehyde dehydrogenase (NAD+): K4G22_09990.
